# Oxidative phosphorylation - Sporomusa sphaeroides
KEGG pathway ssph00190
Organism: Sporomusa sphaeroides (Prokaryotes > Bacteria > other Bacillota > Sporomusa)
The steps and any description are KEGG's general ones. This genome's genes are matched to them by orthology.
Class: Metabolism > Energy metabolism

[Reactions]
* Succinate + Quinone => Fumarate + Hydroquinone. Quinone + Succinate <=> Hydroquinone + Fumarate (R02164, EC 1.3.5.1). Catalysed by succinate dehydrogenase iron-sulfur subunit: sdhB_2 (SPSPH_037050); succinate dehydrogenase cytochrome b subunit: sdhE_2 (SPSPH_037060).
* Ubiquinone + NADH + H+ => Ubiquinol + NAD+. Ubiquinone + NADH + H+ + 4 H+ <=> Ubiquinol + NAD+ + 4 H+ (R11945, EC 7.1.1.2). Catalysed by NADH-quinone oxidoreductase subunit E: SPSPH_014330; NADH-quinone oxidoreductase subunit F: hndC_1 (SPSPH_007550), hndC_2 (SPSPH_009210), hndC_3 (SPSPH_014010), hndC_4 (SPSPH_014360).

[Other genes on the map]
* cydA_1 (SPSPH_001200): (GenBank) Cytochrome bd ubiquinol oxidase subunit 1 [K00425; EC 7.1.1.7]
* cydA_2 (SPSPH_025990): (GenBank) Cytochrome bd ubiquinol oxidase subunit 1 [K00425; EC 7.1.1.7]
* cydB_1 (SPSPH_001210): (GenBank) Cytochrome bd-I ubiquinol oxidase subunit 2 [K00426; EC 7.1.1.7]
* cydB_2 (SPSPH_026000): (GenBank) Cytochrome bd-I ubiquinol oxidase subunit 2 [K00426; EC 7.1.1.7]
* atpA_1 (SPSPH_033760): (GenBank) ATP synthase subunit alpha [K02111; EC 7.1.2.2, 7.2.2.1]
* atpA_2 (SPSPH_039050): (GenBank) ATP synthase subunit alpha [K02111; EC 7.1.2.2, 7.2.2.1]
* atpD_1 (SPSPH_033740): (GenBank) ATP synthase subunit beta [K02112; EC 7.1.2.2, 7.2.2.1]
* atpD_2 (SPSPH_039030): (GenBank) ATP synthase subunit beta [K02112; EC 7.1.2.2, 7.2.2.1]
* atpG_1 (SPSPH_033750): (GenBank) ATP synthase gamma chain [K02115]
* atpG_2 (SPSPH_039040): (GenBank) ATP synthase gamma chain [K02115]
* atpH_1 (SPSPH_033770): (GenBank) ATP synthase subunit delta [K02113]
* atpH_2 (SPSPH_039060): (GenBank) ATP synthase subunit delta [K02113]
* atpC_1 (SPSPH_033730): (GenBank) ATP synthase epsilon chain [K02114]
* atpC_2 (SPSPH_039020): (GenBank) ATP synthase epsilon chain [K02114]
* atpB_1 (SPSPH_033800): (GenBank) ATP synthase subunit a [K02108]
* atpB_2 (SPSPH_039090): (GenBank) ATP synthase subunit a [K02108]
* atpF_1 (SPSPH_033780): (GenBank) ATP synthase subunit b, sodium ion specific [K02109]
* atpF_2 (SPSPH_039070): (GenBank) ATP synthase subunit b, sodium ion specific [K02109]
* atpE_1 (SPSPH_033790): (GenBank) ATP synthase subunit c, sodium ion specific [K02110]
* atpE_2 (SPSPH_039080): (GenBank) ATP synthase subunit c [K02110]
* SPSPH_023170: Cobalt-dependent inorganic pyrophosphatase [K15986; EC 3.6.1.1]
* ppaX (SPSPH_021300): (GenBank) Pyrophosphatase PpaX [K06019; EC 3.6.1.1]
* ppk (SPSPH_043650): (GenBank) Polyphosphate kinase [K00937; EC 2.7.4.1]

[Modules complete in this genome]
* F-type ATPase, prokaryotes and chloroplasts (M00157)
